Organism: Aequorivita lipolytica. Proteins placed by automatic annotation (unreviewed entries).

Sub-pathway: heme A from heme O
Step 1 of 1: heme a synthase (EC 1.17.99.9). Genes: ctaA (ESV24_10215, A0A5C6YPN6)
  Fe(II)-heme o + 2 A + H2O = Fe(II)-heme a + 2 AH2 [RHEA:63388]

Pathway: heme A biosynthesis (porphyrin-containing compound metabolism) in Aequorivita lipolytica.
